A KEGG organism pathway
Organism: Sphingomonas naphthae (Prokaryotes > Bacteria > Alphaproteobacteria > Sphingomonas)
Projected from a reference pathway through KEGG orthologs, so not all of it need apply to this organism.

Reactions:
* Feruloyl-CoA => 4-Hydroxy-3-methoxyphenyl-beta-hydroxypropanoyl-CoA. Feruloyl-CoA + H2O <=> 4-Hydroxy-3-methoxyphenyl-beta-hydroxypropanoyl-CoA (R05772, EC 4.1.2.61). Catalysed by feruloyl-CoA hydratase/lyase: PQ455_07725.
* 4-Hydroxy-3-methoxyphenyl-beta-hydroxypropanoyl-CoA <=> 4-Hydroxy-3-methoxy-benzaldehyde + Acetyl-CoA (R05773, EC 4.1.2.61). Catalysed by feruloyl-CoA hydratase/lyase: PQ455_07725.

The pathway described above: Biosynthesis of various alkaloids - Sphingomonas naphthae
KEGG pathway snap00996
Class: Metabolism > Biosynthesis of other secondary metabolites
